Pathway: O-Antigen nucleotide sugar biosynthesis - Geoglobus ahangari
KEGG pathway gah00541
Organism: Geoglobus ahangari (Prokaryotes > Archaea > Methanobacteriota > Geoglobus)
The steps and any description are KEGG's general ones. This genome's genes are matched to them by orthology.
Class: Metabolism > Glycan biosynthesis and metabolism

## Reactions
* D-Glucose 1-phosphate => dTDP-glucose. dTTP + D-Glucose 1-phosphate <=> Diphosphate + dTDP-glucose (R02328, EC 2.7.7.24). Catalysed by glucose-1-phosphate thymidylyltransferase: GAH_00109, GAH_01475; UDP-N-acetylglucosamine diphosphorylase / glucose-1-phosphate thymidylyltransferase / UDP-N-acetylgalactosamine diphosphorylase / glucosamine-1-phosphate N-acetyltransferase / galactosamine-1-phosphate N-acetyltransferase: GAH_01474.
* UDP-2-acetamido-3-amino-2,3-dideoxy-alpha-D-glucuronate => UDP-2,3-diacetamido-2,3-dideoxy-alpha-D-glucuronate. Acetyl-CoA + UDP-2-acetamido-3-amino-2,3-dideoxy-alpha-D-glucuronate <=> CoA + UDP-2,3-diacetamido-2,3-dideoxy-alpha-D-glucuronate (R10100, EC 2.3.1.201). Catalysed by UDP-2-acetamido-3-amino-2,3-dideoxy-glucuronate N-acetyltransferase: GAH_01470.
* D-Mannose 1-phosphate <=> GDP-mannose. GTP + D-Mannose 1-phosphate <=> Diphosphate + GDP-mannose (R00885, EC 2.7.7.13). Catalysed by mannose-1-phosphate guanylyltransferase / mannose-6-phosphate isomerase: GAH_00592.
* N-Acetyl-alpha-D-glucosamine 1-phosphate => UDP-N-acetyl-alpha-D-glucosamine. UTP + N-Acetyl-alpha-D-glucosamine 1-phosphate <=> Diphosphate + UDP-N-acetyl-alpha-D-glucosamine (R00416, EC 2.7.7.23). Catalysed by UDP-N-acetylglucosamine diphosphorylase / glucose-1-phosphate thymidylyltransferase / UDP-N-acetylgalactosamine diphosphorylase / glucosamine-1-phosphate N-acetyltransferase / galactosamine-1-phosphate N-acetyltransferase: GAH_01474.
